MapMan bin: External stimuli response > gravity > sensing and signalling > transcription factor (SHR)
Species: Aegilops tauschii
Database: MapMan bin assignment (PLAZA 5.0)
Identifier: 26.3.1.4
Parent bin: External stimuli response > gravity > sensing and signalling

Genes assigned to this bin (1):
- AET2Gv20388800
